FoF1-type ATP synthase in Intestinibaculum porci SG0102

Genome GCF_003925875.1 (Erysipelotrichia); 8 of 12 orthologous groups present.

- AtpA, FoF1-type ATP synthase, alpha subunit (COG0056; EC 7.1.2.2): SG0102_RS15140 (WP_125120711.1, 507 aa)
- AtpD, FoF1-type ATP synthase, beta subunit (COG0055; EC 7.1.2.2): SG0102_RS15130 (WP_125120709.1, 467 aa)
- AtpG, FoF1-type ATP synthase, gamma subunit (COG0224; EC 7.1.2.2): SG0102_RS15135 (WP_125120710.1, 286 aa)
- AtpH, FoF1-type ATP synthase, delta subunit (COG0712; EC 7.1.2.2): SG0102_RS15145 (WP_125120712.1, 178 aa)
- AtpC, FoF1-type ATP synthase, epsilon subunit (COG0355; EC 7.1.2.2): SG0102_RS15125 (WP_125120708.1, 134 aa)
- AtpB, FoF1-type ATP synthase, membrane subunit a (COG0356; EC 7.1.2.2): SG0102_RS15160 (WP_125120715.1, 221 aa)
- AtpF, FoF1-type ATP synthase, membrane subunit b or b' (COG0711; EC 7.1.2.2): SG0102_RS15150 (WP_125120713.1, 166 aa)
- AtpE, FoF1-type ATP synthase, membrane subunit c/Archaeal/vacuolar-type H+-ATPase, subunit K (COG0636; EC 7.1.2.2): SG0102_RS15155 (WP_125120714.1, 75 aa)
Not found in this genome: AtpI (COG3312), AtpZ (COG5336), Atp1 (COG5756), AtpR (COG5757)
